Organism: Homo sapiens
Evidence: text mining, prediction, high-throughput screens or automatic expansion of pathway diagrams; not curated as such by hand

Text-mined or predicted regulation:
1. Transcription factors without a cited paper, each regulates transcription of [this gene product]: BCL3, TCF4 [ENCODE-proximal]; CTCF [ENCODE-proximal, PAZAR, DoRothEA confidence D]; EGR1, ESR1, ETS1, GATA3, HNF4A, TFAP2C, ZNF263 [PAZAR, DoRothEA confidence D]; MBD3, NFATC1, SATB1, STAT5A [ReMap, DoRothEA confidence D]

Target: PHOSPHO1
Identifier: Q8TCT1
Protein name: Phosphoethanolamine/phosphocholine phosphatase